Organism: Candidatus Thiodiazotropha endolucinida. Proteins placed by automatic annotation (unreviewed entries).

Member: glucose-1-phosphate adenylyltransferase (EC 2.7.7.27). Genes: glgC_2 (CODIS_12450, A0A7Z0VN71), glgC_1 (CODIS_08270, A0A7Z1AG42)
  alpha-D-glucose 1-phosphate + ATP + H(+) = ADP-alpha-D-glucose + diphosphate [RHEA:12120]
Member: starch synthase (EC 2.4.1.21). Genes: glgA (CODIS_08300, A0A7Z1AGM8)
  [(1->4)-alpha-D-glucosyl](n) + ADP-alpha-D-glucose = [(1->4)-alpha-D-glucosyl](n+1) + ADP + H(+) [RHEA:18189]
Other members. Genes: glgB (CODIS_08280, A0A7Z1AG82)

Pathway: glycogen biosynthesis (glycan biosynthesis) in Candidatus Thiodiazotropha endolucinida.
